Organism: Novosphingobium aerophilum. Proteins placed by automatic annotation (unreviewed entries).

Sub-pathway: dUMP from dCTP (dUTP route)
Step 1 of 2: dCTP deaminase (EC 3.5.4.13). Genes: dcd (H7F49_16685, A0A7X1FB64)
  dCTP + H2O + H(+) = dUTP + NH4(+) [RHEA:22680]
Step 2 of 2: dUTP diphosphatase (EC 3.6.1.23). Genes: dut (H7F49_07130, A0A7X1KBS2)
  dUTP + H2O = dUMP + diphosphate + H(+) [RHEA:10248]

Pathway: dUMP biosynthesis (pyrimidine metabolism) in Novosphingobium aerophilum.
